# Arginine biosynthesis - Photorhabdus thracensis
KEGG pathway ptt00220
Organism: Photorhabdus thracensis (Prokaryotes > Bacteria > Enterobacteria > Photorhabdus)
Genes are placed on KEGG's reference pathway by orthology. The organism may not use every step.
Class: Metabolism > Amino acid metabolism

[Ornithine-ammonia cycle (module M00978, complete in this genome)]
1) Ammonia => L-Glutamine. ATP + L-Glutamate + Ammonia <=> ADP + Orthophosphate + L-Glutamine (R00253, EC 6.3.1.2). Catalysed by glutamine synthetase: glnA (VY86_09105).
2) L-Glutamine => Carbamoyl phosphate. 2 ATP + L-Glutamine + HCO3- + H2O <=> 2 ADP + Orthophosphate + L-Glutamate + Carbamoyl phosphate (R00575, EC 6.3.5.5). Catalysed by carbamoyl-phosphate synthase large subunit: carB (VY86_04895); carbamoyl-phosphate synthase small subunit: VY86_04900.
3) Carbamoyl phosphate => L-Citrulline. Carbamoyl phosphate + L-Ornithine <=> Orthophosphate + L-Citrulline (R01398, EC 2.1.3.3). Catalysed by ornithine carbamoyltransferase: VY86_10570.
4) L-Citrulline => N-(L-Arginino)succinate. ATP + L-Citrulline + L-Aspartate <=> AMP + Diphosphate + N-(L-Arginino)succinate (R01954, EC 6.3.4.5). Catalysed by argininosuccinate synthase: VY86_06210, VY86_07075.
5) N-(L-Arginino)succinate => L-Arginine. N-(L-Arginino)succinate <=> Fumarate + L-Arginine (R01086, EC 4.3.2.1). Catalysed by argininosuccinate lyase: VY86_07070.
6) L-Arginine => CO2 + Ammonia. L-Arginine + 2 H2O <=> L-Ornithine + CO2 + 2 Ammonia (R13308, EC 3.5.3.27). Catalysed by arginine dihydrolase: VY86_06205.

[Ornithine biosynthesis, glutamate => ornithine (module M00028, complete in this genome)]
1) L-Glutamate => N-Acetyl-L-glutamate. Acetyl-CoA + L-Glutamate <=> CoA + N-Acetyl-L-glutamate (R00259, EC 2.3.1.1). Catalysed by amino-acid N-acetyltransferase: VY86_04630.
2) N-Acetyl-L-glutamate => N-Acetyl-L-glutamate 5-phosphate. ATP + N-Acetyl-L-glutamate <=> ADP + N-Acetyl-L-glutamate 5-phosphate (R02649, EC 2.7.2.8). Catalysed by acetylglutamate kinase: VY86_07080.
3) N-Acetyl-L-glutamate 5-phosphate => N-Acetyl-L-glutamate 5-semialdehyde. N-Acetyl-L-glutamate 5-semialdehyde + Orthophosphate + NADP+ <=> N-Acetyl-L-glutamate 5-phosphate + NADPH + H+ (R03443, EC 1.2.1.38). Catalysed by N-acetyl-gamma-glutamyl-phosphate reductase: VY86_07085.
4) N-Acetyl-L-glutamate 5-semialdehyde => N-Acetylornithine. N-Acetylornithine + 2-Oxoglutarate <=> N-Acetyl-L-glutamate 5-semialdehyde + L-Glutamate (R02283, EC 2.6.1.11). Catalysed by acetylornithine/N-succinyldiaminopimelate aminotransferase: argD (VY86_06125).
5) N-Acetylornithine => L-Ornithine. N-Acetylornithine + H2O <=> Acetate + L-Ornithine (R00669, EC 3.5.1.16). Catalysed by acetylornithine deacetylase: VY86_07090.

[Further reactions]
N-Acetyl-L-citrulline => L-Citrulline. N-Acetyl-L-citrulline + H2O <=> Acetate + L-Citrulline (R09107, EC 3.5.1.16). Catalysed by acetylornithine deacetylase: VY86_07090.
L-Glutamate <=> Ammonia. L-Glutamate + NADP+ + H2O <=> 2-Oxoglutarate + Ammonia + NADPH + H+ (R00248, EC 1.4.1.4). Catalysed by glutamate dehydrogenase (NADP+): VY86_08590.
L-Glutamine => Ammonia. L-Glutamine + H2O <=> L-Glutamate + Ammonia (R00256, EC 3.5.1.2, 6.3.5.5). Catalysed by glutaminase: VY86_12245; carbamoyl-phosphate synthase large subunit: carB; carbamoyl-phosphate synthase small subunit: VY86_04900.
Urea => Ammonia + HCO3-. Urea + 2 H2O <=> HCO3- + 2 Ammonia (R13420, EC 3.5.1.5). Catalysed by urease subunit alpha: ureC (VY86_20135); urease subunit beta: VY86_20140; urease subunit gamma: VY86_20145.
2-Oxoglutarate => L-Glutamate. L-Alanine + 2-Oxoglutarate <=> Pyruvate + L-Glutamate (R00258, EC 2.6.1.2). Catalysed by alanine-synthesizing transaminase: VY86_16200.
2-Oxoglutarate => L-Glutamate. L-Aspartate + 2-Oxoglutarate <=> Oxaloacetate + L-Glutamate (R00355, EC 2.6.1.1). Catalysed by aspartate aminotransferase: VY86_22190.

[Modules complete in this genome]
Ornithine biosynthesis, glutamate => ornithine (M00028)
Arginine biosynthesis, ornithine => arginine (M00844)
Ornithine-ammonia cycle (M00978)
